Organism: Maribacter cobaltidurans B1, genome GCF_002269385.1 (Bacteroidota); 8 of 13 orthologous groups of one pathway present.

- PanB, Ketopantoate hydroxymethyltransferase (COG0413; EC 2.1.2.11): CJ263_RS18415 (WP_094998615.1, 272 aa)
- PanE, Ketopantoate reductase (COG1893; EC 1.1.1.169): CJ263_RS01415 (WP_158657048.1, 307 aa)
- PanD, Aspartate 1-decarboxylase (COG0853; EC 4.1.1.11): CJ263_RS09580 (WP_094997062.1, 116 aa)
- GadA, Aspartate 1-decarboxylase (COG0076; EC 4.1.1.11): CJ263_RS14700 (WP_094997972.1, 456 aa), CJ263_RS17530 (WP_094998459.1, 483 aa)
- PanC, Pantothenate synthetase (pantoate--beta-alanine ligase, AMP-forming) (COG0414; EC 6.3.2.1): CJ263_RS09585 (WP_094997063.1, 281 aa)
- CoaBC, Phosphopantothenoylcysteine synthetase (COG0452; EC 4.1.1.36;EC 6.3.2.5): CJ263_RS18170 (WP_094998571.1, 401 aa)
- CoaD, Phosphopantetheine adenylyltransferase (COG0669; EC 2.7.7.3): CJ263_RS14170 (WP_094997879.1, 152 aa)
- CoaE, Dephospho-CoA kinase (COG0237; EC 2.7.1.24): CJ263_RS18200 (WP_094998576.1, 194 aa)
Not found in this genome: aPPS (COG1701), CoaA (COG1072), PanK (COG5146), PoK (COG1829), CAB4 (COG1019)

Pathway or system: Pantothenate/CoA biosynthesis.
